A KEGG organism pathway
Organism: Acinetobacter equi (Prokaryotes > Bacteria > other Gammaproteobacteria > Acinetobacter)
The steps and any description are KEGG's general ones. This genome's genes are matched to them by orthology.
Only part of this genome's gene assignments is listed here.

Reactions:
L-Tyrosine => L-Tyrosyl-tRNA(Tyr). ATP + L-Tyrosine + tRNA(Tyr) <=> AMP + Diphosphate + L-Tyrosyl-tRNA(Tyr) (R02918, EC 6.1.1.1). Catalysed by tyrosyl-tRNA synthetase: AOY20_03905.
L-Alanine => L-Alanyl-tRNA. ATP + L-Alanine + tRNA(Ala) <=> AMP + Diphosphate + L-Alanyl-tRNA (R03038, EC 6.1.1.7). Catalysed by alanyl-tRNA synthetase: AOY20_13555.
L-Arginine => L-Arginyl-tRNA(Arg). ATP + L-Arginine + tRNA(Arg) <=> AMP + Diphosphate + L-Arginyl-tRNA(Arg) (R03646, EC 6.1.1.19). Catalysed by arginyl-tRNA synthetase: argS (AOY20_03390).
L-Asparaginyl-tRNA(Asn) => L-Aspartyl-tRNA(Asn). L-Asparaginyl-tRNA(Asn) + L-Glutamate + Orthophosphate + ADP <=> L-Aspartyl-tRNA(Asn) + L-Glutamine + ATP + H2O (R04212, EC 6.3.5.6). Catalysed by aspartyl-tRNA(Asn)/glutamyl-tRNA(Gln) amidotransferase subunit A: AOY20_00485; aspartyl-tRNA(Asn)/glutamyl-tRNA(Gln) amidotransferase subunit B: gatB (AOY20_00490); aspartyl-tRNA(Asn)/glutamyl-tRNA(Gln) amidotransferase subunit C: AOY20_00480.
L-Cysteine => L-Cysteinyl-tRNA(Cys). ATP + L-Cysteine + tRNA(Cys) <=> AMP + Diphosphate + L-Cysteinyl-tRNA(Cys) (R03650, EC 6.1.1.16). Catalysed by cysteinyl-tRNA synthetase: AOY20_10735.
L-Glutamine => Glutaminyl-tRNA. ATP + L-Glutamine + tRNA(Gln) <=> AMP + Diphosphate + Glutaminyl-tRNA (R03652, EC 6.1.1.18). Catalysed by glutaminyl-tRNA synthetase: AOY20_11825.
Glutaminyl-tRNA => L-Glutamyl-tRNA(Gln). Glutaminyl-tRNA + L-Glutamate + Orthophosphate + ADP <=> L-Glutamyl-tRNA(Gln) + L-Glutamine + ATP + H2O (R03905, EC 6.3.5.7). Catalysed by aspartyl-tRNA(Asn)/glutamyl-tRNA(Gln) amidotransferase subunit A: AOY20_00485; aspartyl-tRNA(Asn)/glutamyl-tRNA(Gln) amidotransferase subunit B: gatB; aspartyl-tRNA(Asn)/glutamyl-tRNA(Gln) amidotransferase subunit C: AOY20_00480.
Glycine => Glycyl-tRNA(Gly). ATP + Glycine + tRNA(Gly) <=> AMP + Diphosphate + Glycyl-tRNA(Gly) (R03654, EC 6.1.1.14). Catalysed by glycyl-tRNA synthetase alpha chain: AOY20_02040; glycyl-tRNA synthetase beta chain: AOY20_02045.
L-Histidine => L-Histidyl-tRNA(His). ATP + L-Histidine + tRNA(His) <=> AMP + Diphosphate + L-Histidyl-tRNA(His) (R03655, EC 6.1.1.21). Catalysed by histidyl-tRNA synthetase: AOY20_01480.
L-Isoleucine => L-Isoleucyl-tRNA(Ile). ATP + L-Isoleucine + tRNA(Ile) <=> AMP + Diphosphate + L-Isoleucyl-tRNA(Ile) (R03656, EC 6.1.1.5). Catalysed by isoleucyl-tRNA synthetase: ileS (AOY20_04210).
L-Leucine => L-Leucyl-tRNA. ATP + L-Leucine + tRNA(Leu) <=> AMP + Diphosphate + L-Leucyl-tRNA (R03657, EC 6.1.1.4). Catalysed by leucyl-tRNA synthetase: AOY20_01545.
L-Lysine => L-Lysyl-tRNA. ATP + L-Lysine + tRNA(Lys) <=> AMP + Diphosphate + L-Lysyl-tRNA (R03658, EC 6.1.1.6). Catalysed by lysyl-tRNA synthetase, class II: AOY20_08120.
L-Methionine => L-Methionyl-tRNA. ATP + L-Methionine + tRNA(Met) <=> AMP + Diphosphate + L-Methionyl-tRNA (R03659, EC 6.1.1.10). Catalysed by methionyl-tRNA synthetase: metG (AOY20_07700).
L-Methionyl-tRNA + 10-Formyltetrahydrofolate <=> Tetrahydrofolate + N-Formylmethionyl-tRNA (R03940, EC 2.1.2.9). Catalysed by methionyl-tRNA formyltransferase: AOY20_03845.
L-Phenylalanine => L-Phenylalanyl-tRNA(Phe). ATP + L-Phenylalanine + tRNA(Phe) <=> AMP + Diphosphate + L-Phenylalanyl-tRNA(Phe) (R03660, EC 6.1.1.20). Catalysed by phenylalanyl-tRNA synthetase alpha chain: AOY20_01320; phenylalanyl-tRNA synthetase beta chain: pheT (AOY20_01315).
L-Proline => L-Prolyl-tRNA(Pro). ATP + L-Proline + tRNA(Pro) <=> AMP + Diphosphate + L-Prolyl-tRNA(Pro) (R03661, EC 6.1.1.15). Catalysed by prolyl-tRNA synthetase: AOY20_07755.
L-Serine => L-Seryl-tRNA(Ser). ATP + L-Serine + tRNA(Ser) <=> AMP + Diphosphate + L-Seryl-tRNA(Ser) (R03662, EC 6.1.1.11). Catalysed by seryl-tRNA synthetase: AOY20_00815.
L-Threonine => L-Threonyl-tRNA(Thr). ATP + L-Threonine + tRNA(Thr) <=> AMP + Diphosphate + L-Threonyl-tRNA(Thr) (R03663, EC 6.1.1.3). Catalysed by threonyl-tRNA synthetase: AOY20_01380.
L-Tryptophan => L-Tryptophanyl-tRNA(Trp). ATP + L-Tryptophan + tRNA(Trp) <=> AMP + Diphosphate + L-Tryptophanyl-tRNA(Trp) (R03664, EC 6.1.1.2). Catalysed by tryptophanyl-tRNA synthetase: AOY20_00545.
L-Valine => L-Valyl-tRNA(Val). ATP + L-Valine + tRNA(Val) <=> AMP + Diphosphate + L-Valyl-tRNA(Val) (R03665, EC 6.1.1.9). Catalysed by valyl-tRNA synthetase: AOY20_00895.
L-Aspartate => L-Aspartyl-tRNA(Asp). tRNA(Asp) + L-Aspartate + ATP <=> L-Aspartyl-tRNA(Asp) + Diphosphate + AMP (R05577, EC 6.1.1.12). Catalysed by aspartyl-tRNA synthetase: AOY20_06505.
L-Glutamate => L-Glutamyl-tRNA(Glu). tRNA(Glu) + L-Glutamate + ATP <=> L-Glutamyl-tRNA(Glu) + Diphosphate + AMP (R05578, EC 6.1.1.17). Catalysed by glutamyl-tRNA synthetase: AOY20_05185.
L-Serine => L-Seryl-tRNA(Sec). ATP + L-Serine + tRNA(Sec) <=> AMP + Diphosphate + L-Seryl-tRNA(Sec) (R08218, EC 6.1.1.11). Catalysed by seryl-tRNA synthetase: AOY20_00815.

Other genes on the map:
AOY20_14245: tRNA-Asn [K14220]
AOY20_05110: tRNA-Phe [K14231]
AOY20_02795: tRNA-Trp [K14235]

This pathway is Aminoacyl-tRNA biosynthesis - Acinetobacter equi.
KEGG pathway aei00970
Class: Genetic Information Processing > Translation
